A KEGG organism pathway
Organism: Herbaspirillum frisingense (Prokaryotes > Bacteria > Betaproteobacteria > Herbaspirillum)
Projected from a reference pathway through KEGG orthologs, so not all of it need apply to this organism.

Reactions
  Naphthalene => cis-1,2-Dihydronaphthalene-1,2-diol. Naphthalene + Oxygen + NADH + H+ <=> cis-1,2-Dihydronaphthalene-1,2-diol + NAD+ (R02968, EC 1.14.12.12). Catalysed by naphthalene 1,2-dioxygenase ferredoxin component: G5S34_02910.
  Salicylate => 2,5-Dihydroxybenzoate. Salicylate + NADH + Oxygen + H+ <=> 2,5-Dihydroxybenzoate + NAD+ + H2O (R07709, EC 1.14.13.172). Catalysed by naphthalene 1,2-dioxygenase ferredoxin component: G5S34_02910.
  Salicylate => 2,5-Dihydroxybenzoate. Salicylate + NADPH + Oxygen + H+ <=> 2,5-Dihydroxybenzoate + NADP+ + H2O (R07710, EC 1.14.13.172). Catalysed by naphthalene 1,2-dioxygenase ferredoxin component: G5S34_02910.
  1-Methylnaphthalene => cis-1,2-Dihydroxy-1,2-dihydro-8-methylnaphthalene. 1-Methylnaphthalene + Oxygen + NADH + H+ <=> cis-1,2-Dihydroxy-1,2-dihydro-8-methylnaphthalene + NAD+ (R06909, EC 1.14.12.12). Catalysed by naphthalene 1,2-dioxygenase ferredoxin component: G5S34_02910.
  1-Hydroxymethylnaphthalene => 1-Naphthaldehyde. 1-Hydroxymethylnaphthalene + NAD+ <=> 1-Naphthaldehyde + NADH + H+ (R06917, EC 1.1.1.1). Catalysed by S-(hydroxymethyl)glutathione dehydrogenase / alcohol dehydrogenase: G5S34_14420; alcohol dehydrogenase, propanol-preferring: adhP (G5S34_04860).
  (2-Naphthyl)methanol => 2-Naphthaldehyde. (2-Naphthyl)methanol + NAD+ <=> 2-Naphthaldehyde + NADH + H+ (R06927, EC 1.1.1.1). Catalysed by S-(hydroxymethyl)glutathione dehydrogenase / alcohol dehydrogenase: G5S34_14420; alcohol dehydrogenase, propanol-preferring: adhP.
  (2-Naphthyl)methanol => cis-1,2-Dihydroxy-1,2-dihydro-7-hydroxymethylnaphthalene. (2-Naphthyl)methanol + Oxygen + NADH + H+ <=> cis-1,2-Dihydroxy-1,2-dihydro-7-hydroxymethylnaphthalene + NAD+ (R06930, EC 1.14.12.12). Catalysed by naphthalene 1,2-dioxygenase ferredoxin component: G5S34_02910.
  2-Methylnaphthalene => cis-1,2-Dihydroxy-1,2-dihydro-7-methylnaphthalene. 2-Methylnaphthalene + Oxygen + NADH + H+ <=> cis-1,2-Dihydroxy-1,2-dihydro-7-methylnaphthalene + NAD+ (R06937, EC 1.14.12.12). Catalysed by naphthalene 1,2-dioxygenase ferredoxin component: G5S34_02910.

The pathway described above: Naphthalene degradation - Herbaspirillum frisingense
KEGG pathway hfr00626
Class: Metabolism > Xenobiotics biodegradation and metabolism
